Ether lipid metabolism - Onychostoma macrolepis
KEGG pathway omc00565
Organism: Onychostoma macrolepis (Eukaryotes > Animals > Fishes > Cypriniformes)
Derived from the reference map by orthology, which does not show that the pathway is active here.
Class: Metabolism > Lipid metabolism

Sulfoglycolipids biosynthesis, ceramide/1-alkyl-2-acylglycerol => sulfatide/seminolipid (module M00067, complete in this genome):
1) N-Acylsphingosine => Galactosylceramide. UDP-alpha-D-galactose + N-Acylsphingosine <=> UDP + Galactosylceramide (R01500, EC 2.4.1.47). Catalysed by ceramide galactosyltransferase: ugt8 (131549221).
2) Galactosylceramide => Sulfatide. 3'-Phosphoadenylyl sulfate + Galactosylceramide <=> Adenosine 3',5'-bisphosphate + Sulfatide (R04017, EC 2.8.2.11). Catalysed by galactosylceramide sulfotransferase: gal3st1b (131548052), gal3st1a (131541766), 131537758.
3) New starting compound: 1-Alkyl-2-acylglycerol => Galactosyl-1-alkyl-2-acylglycerol. 1-Alkyl-2-acylglycerol + UDP-alpha-D-galactose <=> Galactosyl-1-alkyl-2-acylglycerol + UDP (R10804, EC 2.4.1.47). Catalysed by ceramide galactosyltransferase: ugt8.
4) Galactosyl-1-alkyl-2-acylglycerol => Seminolipid. 3'-Phosphoadenylyl sulfate + Galactosyl-1-alkyl-2-acylglycerol <=> Adenosine 3',5'-bisphosphate + Seminolipid (R10805, EC 2.8.2.11). Catalysed by galactosylceramide sulfotransferase: gal3st1b, gal3st1a, 131537758.

Further reactions:
1-(1-Alkenyl)-sn-glycero-3-phosphocholine => sn-Glycero-3-phosphocholine. 1-(1-Alkenyl)-sn-glycero-3-phosphocholine + H2O <=> Aldehyde + sn-Glycero-3-phosphocholine (R02745, EC 3.3.2.2). Catalysed by alkenylglycerophosphocholine hydrolase: tmem86b (131536402).
sn-Glycero-3-phosphoethanolamine => 1-(1-Alkenyl)-sn-glycero-3-phosphoethanolamine. 1-(1-Alkenyl)-sn-glycero-3-phosphoethanolamine + H2O <=> Aldehyde + sn-Glycero-3-phosphoethanolamine (R03415, EC 3.3.2.2). Catalysed by alkenylglycerophosphocholine hydrolase: tmem86b.
1-(1-Alkenyl)-sn-glycero-3-phosphoethanolamine => O-1-Alk-1-enyl-2-acyl-sn-glycero-3-phosphoethanolamine. Acyl-CoA + 1-(1-Alkenyl)-sn-glycero-3-phosphoethanolamine <=> CoA + O-1-Alk-1-enyl-2-acyl-sn-glycero-3-phosphoethanolamine (R04413, EC 2.3.1.121). Catalysed by lysophospholipid acyltransferase: lpcat4 (131544913).
O-1-Alk-1-enyl-2-acyl-sn-glycero-3-phosphoethanolamine => 1-(1-Alkenyl)-sn-glycero-3-phosphoethanolamine. O-1-Alk-1-enyl-2-acyl-sn-glycero-3-phosphoethanolamine + H2O <=> 1-(1-Alkenyl)-sn-glycero-3-phosphoethanolamine + Carboxylate (R07379, EC 3.1.1.4). Catalysed by secretory phospholipase A2: pla2g3 (131548388), pla2g10 (131536289), pla2g12b (131551690), pla2g12a (131540204), proca1 (131554278); phospholipase B1, membrane-associated: plb1 (131523202), si:dkey-177p2.18 (131527230); cytosolic phospholipase A2: 131540717, 131540815, 131540817, 131540818, pla2g4f.1 (131523266), 131541104, 131541107, 131541377, pla2g4aa (131524705), 131525652, pla2g4ab (131527222), pla2g4f.2 (131522768), 131540116, 131540135, 131540148; calcium-independent phospholipase A2: pla2g6 (131529897); HRAS-like suppressor 3: 131525185, 131537678, 131553184, 131553442.
1-(1-Alkenyl)-sn-glycero-3-phosphoethanolamine => 1-(1-Alkenyl)-sn-glycerol. 1-(1-Alkenyl)-sn-glycero-3-phosphoethanolamine + H2O <=> 1-(1-Alkenyl)-sn-glycerol + Ethanolamine phosphate (R07380, EC 3.1.4.-). Catalysed by ectonucleotide pyrophosphatase/phosphodiesterase family member 6: enpp6 (131552885).
1-(1-Alkenyl)-sn-glycero-3-phosphoethanolamine => 1-(1-Alkenyl)-sn-glycero-3-phosphate. 1-(1-Alkenyl)-sn-glycero-3-phosphoethanolamine + H2O <=> 1-(1-Alkenyl)-sn-glycero-3-phosphate + Ethanolamine (R07388, EC 3.1.4.39). Catalysed by ectonucleotide pyrophosphatase/phosphodiesterase family member 2: enpp2l (131525535), enpp2 (131521179); lysophospholipase D: gdpd3b (131551273), gdpd3a (131536273), gdpd1 (131520910).
O-1-Alk-1-enyl-2-acyl-sn-glycero-3-phosphoethanolamine <=> 1-Alkenyl-2-acylglycerol. O-1-Alk-1-enyl-2-acyl-sn-glycero-3-phosphoethanolamine + CMP <=> 1-Alkenyl-2-acylglycerol + CDP-ethanolamine (R07384, EC 2.7.8.1). Catalysed by ethanolaminephosphotransferase: selenoi (131531720); choline/ethanolamine phosphotransferase: cept1a (131545948), cept1b (131530104).
O-1-Alk-1-enyl-2-acyl-sn-glycero-3-phosphoethanolamine => 2-Acyl-1-(1-alkenyl)-sn-glycero-3-phosphate. O-1-Alk-1-enyl-2-acyl-sn-glycero-3-phosphoethanolamine + H2O <=> 2-Acyl-1-(1-alkenyl)-sn-glycero-3-phosphate + Ethanolamine (R07385, EC 3.1.4.4). Catalysed by phospholipase D1/2: pld1a (131525387), pld1b (131533547), si:ch211-168k14.2 (131546559), pld2 (131540257); phospholipase D3/4: 131523075, pld3 (131524746).
1-Alkyl-2-acetyl-sn-glycerol => 2-Acetyl-1-alkyl-sn-glycero-3-phosphocholine. CDP-choline + 1-Alkyl-2-acetyl-sn-glycerol <=> CMP + 2-Acetyl-1-alkyl-sn-glycero-3-phosphocholine (R04321, EC 2.7.8.2). Catalysed by diacylglycerol cholinephosphotransferase: chpt1 (131538318); choline/ethanolamine phosphotransferase: cept1a, cept1b.
2-Acetyl-1-alkyl-sn-glycero-3-phosphocholine => 1-Organyl-2-lyso-sn-glycero-3-phosphocholine. 2-Acetyl-1-alkyl-sn-glycero-3-phosphocholine + H2O <=> 1-Organyl-2-lyso-sn-glycero-3-phosphocholine + Acetate (R04452, EC 3.1.1.47). Catalysed by platelet-activating factor acetylhydrolase: pla2g7 (131526650); platelet-activating factor acetylhydrolase IB subunit alpha: pafah1b1b (131528728), pafah1b1a (131554026); platelet-activating factor acetylhydrolase IB subunit beta/gamma: pafah1b2 (131541699), 131520826, pafah1b3 (131521879).
1-Organyl-2-lyso-sn-glycero-3-phosphocholine => 2-Acetyl-1-alkyl-sn-glycero-3-phosphocholine. Acetyl-CoA + 1-Organyl-2-lyso-sn-glycero-3-phosphocholine <=> CoA + 2-Acetyl-1-alkyl-sn-glycero-3-phosphocholine (R03437, EC 2.3.1.67). Catalysed by lysophosphatidylcholine acyltransferase / lyso-PAF acetyltransferase: lpcat1 (131525366), lpcat2 (131543288), 131521267; lysophospholipid acyltransferase: lpcat4.
1-Organyl-2-lyso-sn-glycero-3-phosphocholine => 1-Radyl-2-acyl-sn-glycero-3-phosphocholine. Acyl-CoA + 1-Organyl-2-lyso-sn-glycero-3-phosphocholine <=> CoA + 1-Radyl-2-acyl-sn-glycero-3-phosphocholine (R03438, EC 2.3.1.23). Catalysed by lysophosphatidylcholine acyltransferase / lyso-PAF acetyltransferase: lpcat1, lpcat2, 131521267.
1-Radyl-2-acyl-sn-glycero-3-phosphocholine => 1-Organyl-2-lyso-sn-glycero-3-phosphocholine. 1-Radyl-2-acyl-sn-glycero-3-phosphocholine + H2O <=> 1-Organyl-2-lyso-sn-glycero-3-phosphocholine + Carboxylate (R07387, EC 3.1.1.4). Catalysed by secretory phospholipase A2: pla2g3, pla2g10, pla2g12b, pla2g12a, proca1; phospholipase B1, membrane-associated: plb1, si:dkey-177p2.18; cytosolic phospholipase A2: 131540717, 131540815, 131540817, 131540818, pla2g4f.1, 131541104, 131541107, 131541377, pla2g4aa, 131525652, pla2g4ab, pla2g4f.2, 131540116, 131540135, 131540148; calcium-independent phospholipase A2: pla2g6; HRAS-like suppressor 3: 131525185, 131537678, 131553184, 131553442.
2-Acyl-1-alkyl-sn-glycero-3-phosphate => 1-Alkyl-2-acylglycerol. 2-Acyl-1-alkyl-sn-glycero-3-phosphate + H2O <=> 1-Alkyl-2-acylglycerol + Orthophosphate (R04162, EC 3.1.3.4). Catalysed by phospholipid phosphatase: plpp2b (131531205), plpp1a (131547865), plpp3 (131527200), ppap2d (131536414), plpp2a (131521135), plpp1b (131545668).
1-Alkyl-2-acylglycerol => 1-Alkyl-2-acylglycerophosphoethanolamine. CDP-ethanolamine + 1-Alkyl-2-acylglycerol <=> CMP + 1-Alkyl-2-acylglycerophosphoethanolamine (R06364, EC 2.7.8.1). Catalysed by ethanolaminephosphotransferase: selenoi; choline/ethanolamine phosphotransferase: cept1a, cept1b.
1-Alkyl-2-acylglycerophosphoethanolamine => O-1-Alk-1-enyl-2-acyl-sn-glycero-3-phosphoethanolamine. 1-Alkyl-2-acylglycerophosphoethanolamine + 2 Ferrocytochrome b5 + Oxygen + 2 H+ <=> O-1-Alk-1-enyl-2-acyl-sn-glycero-3-phosphoethanolamine + 2 Ferricytochrome b5 + 2 H2O (R04571, EC 1.14.19.77). Catalysed by plasmanylethanolamine desaturase: peds1a (131524444), peds1b (131546253).
1-Alkyl-2-acylglycerol => 1-Radyl-2-acyl-sn-glycero-3-phosphocholine. 1-Alkyl-2-acylglycerol + CDP-choline <=> 1-Radyl-2-acyl-sn-glycero-3-phosphocholine + CMP (R07389, EC 2.7.8.2). Catalysed by diacylglycerol cholinephosphotransferase: chpt1; choline/ethanolamine phosphotransferase: cept1a, cept1b.
Acylglycerone phosphate => O-Alkylglycerone phosphate. Acylglycerone phosphate + Long-chain alcohol <=> O-Alkylglycerone phosphate + Long-chain acid anion (R04311, EC 2.5.1.26). Catalysed by alkyldihydroxyacetonephosphate synthase: agps (131547220).

Compounds on the reference map, across all species:
sn-Glycero-3-phosphocholine; Plasmenylcholine; sn-Glycero-3-phosphoethanolamine; 2-Acetyl-1-alkyl-sn-glycero-3-phosphate; 1-Alkyl-sn-glycerol; 1-Alkyl-2-acylglycerol; Acylglycerone phosphate; 1-Alkenyl-2-acylglycerol; O-Alkylglycerone phosphate; 1-Alkyl-2-acetyl-sn-glycerol; 1-Alkyl-sn-glycero-3-phosphate; 1-Organyl-2-lyso-sn-glycero-3-phosphocholine; 1-O-Alkyl-2-acetyl-3-acyl-sn-glycerol; 1-Alkyl-2-acylglycerophosphoethanolamine; 1-(1-Alkenyl)-sn-glycero-3-phosphocholine; 2-Acetyl-1-alkyl-sn-glycero-3-phosphocholine; 1-(1-Alkenyl)-sn-glycero-3-phosphoethanolamine; O-1-Alk-1-enyl-2-acyl-sn-glycero-3-phosphoethanolamine; 1-Radyl-2-acyl-sn-glycero-3-phosphocholine; 2-Acyl-1-alkyl-sn-glycero-3-phosphate; 1-(1-Alkenyl)-sn-glycerol; 1-(1-Alkenyl)-sn-glycero-3-phosphate; 2-Acyl-1-(1-alkenyl)-sn-glycero-3-phosphate; Seminolipid; Galactosyl-1-alkyl-2-acylglycerol

Modules complete in this genome:
Sulfoglycolipids biosynthesis, ceramide/1-alkyl-2-acylglycerol => sulfatide/seminolipid (M00067)

Related pathways:
Glycerophospholipid metabolism
